L-lysine biosynthesis via DAP pathway in Rotaria sordida

Class: Amino-acid biosynthesis. Proteins placed by automatic annotation (unreviewed entries).

Sub-pathway: DL-2,6-diaminopimelate from LL-2,6-diaminopimelate
Step 1 of 1: diaminopimelate epimerase (EC 5.1.1.7). Genes: JXQ802_LOCUS11150 (A0A813ZPI5), JXQ802_LOCUS11112 (A0A814CHE3)
  (2S,6S)-2,6-diaminopimelate = meso-2,6-diaminopimelate [RHEA:15393]
